N-acetylmuramate degradation in Citrobacter telavivensis

Class: Amino-sugar metabolism. Proteins placed by automatic annotation (unreviewed entries).

Member: N-acetylmuramic acid 6-phosphate etherase (EC 4.2.1.126). Genes: murQ (GBB84_17080, A0A6L5EAV3)
  N-acetyl-D-muramate 6-phosphate + H2O = N-acetyl-D-glucosamine 6-phosphate + (R)-lactate [RHEA:26410]
